Cellular respiration > oxidative phosphorylation > ATP synthase complex > peripheral MF1 subcomplex > subunit delta_
Zea mays, MapMan bin assignment (MapMan store resource 537)

Identifier: 2.4.6.2.5
Parent bin: Cellular respiration > oxidative phosphorylation > ATP synthase complex > peripheral MF1 subcomplex

Genes assigned to this bin (2):
- LOC100281167 (ATP synthase delta chain)
- LOC100191627 (uncharacterized LOC100191627)
